D-ribose degradation in Caballeronia terrestris

Class: Carbohydrate metabolism. Proteins placed by automatic annotation (unreviewed entries).

Sub-pathway: D-ribose 5-phosphate from beta-D-ribopyranose
Step 2 of 2: ribokinase (EC 2.7.1.15). Genes: rbsK (AWB67_00915, A0A158FVG2), rbsK (AWB67_06755, A0A158KUH2)
  D-ribose + ATP = D-ribose 5-phosphate + ADP + H(+) [RHEA:13697]
